Pathway: Other types of O-glycan biosynthesis - Dermabacter hominis
KEGG pathway dhm00514
Organism: Dermabacter hominis (Prokaryotes > Bacteria > Actinomycetota > Dermabacter)
Derived from the reference map by orthology, which does not show that the pathway is active here.
Class: Metabolism > Glycan biosynthesis and metabolism

## Reactions
Dolichyl phosphate D-mannose + [Protein]-L-serine <=> Dolichyl phosphate + G13027 (R07620, EC 2.4.1.109). Catalysed by dolichyl-phosphate-mannose-protein mannosyltransferase: CYJ49_001660.
